Organism: Parabacteroides sp. D13
Category: Metabolic
Propagated by homology from PW000936

Summary
The metabolism of porphyrin begins with with glutamic acid being processed by an ATP-driven glutamyl-tRNA synthetase by interacting with hydrogen ion and tRNA(Glu), resulting in amo, pyrophosphate and L-glutamyl-tRNA(Glu) Glutamic acid. Glutamic acid can be obtained as a result of L-glutamate metabolism pathway, glutamate / aspartate : H+ symporter GltP, glutamate:sodium symporter or a glutamate / aspartate ABC transporter . L-glutamyl-tRNA(Glu) Glutamic acid interacts with a NADPH glutamyl-tRNA reductase resulting in a NADP, a tRNA(Glu) and a (S)-4-amino-5-oxopentanoate. This compound interacts with a glutamate-1-semialdehyde aminotransferase resulting a 5-aminolevulinic acid. This compound interacts with a porphobilinogen synthase resulting in a hydrogen ion, water and porphobilinogen. The latter compound interacts with water resulting in hydroxymethylbilane synthase resulting in ammonium, and hydroxymethylbilane. Hydroxymethylbilane can either be dehydrated to produce uroporphyrinogen I or interact with a uroporphyrinogen III synthase resulting in a water molecule and a uroporphyrinogen III. Uroporphyrinogen I interacts with hydrogen ion through a uroporphyrinogen decarboxylase resulting in a carbon dioxide and a coproporphyrinogen I Uroporphyrinogen III can be metabolized into precorrin by interacting with a S-adenosylmethionine through a siroheme synthase resulting in hydrogen ion, an s-adenosylhomocysteine and a precorrin-1. On the other hand, Uroporphyrinogen III interacts with hydrogen ion through a uroporphyrinogen decarboxylase resulting in a carbon dioxide and a Coproporphyrinogen III. Precorrin-1 reacts with a S-adenosylmethionine through a siroheme synthase resulting in a S-adenosylhomocysteine and a Precorrin-2. The latter compound is processed by a NAD dependent uroporphyrin III C-methyltransferase [multifunctional] resulting in a NADH and a sirohydrochlorin. This compound then interacts with Fe 2+ uroporphyrin III C-methyltransferase [multifunctional] resulting in a hydrogen ion and a siroheme. The siroheme is then processed in sulfur metabolism pathway. Uroporphyrinogen III can be processed in anaerobic or aerobic condition. Anaerobic: Uroporphyrinogen III interacts with an oxygen molecule, a hydrogen ion through a coproporphyrinogen III oxidase resulting in water, carbon dioxide and protoporphyrinogen IX. The latter compound then interacts with an 3 oxygen molecule through a protoporphyrinogen oxidase resulting in 3 hydrogen peroxide and a Protoporphyrin IX Aerobic: Uroporphyrinogen III reacts with S-adenosylmethionine through a coproporphyrinogen III dehydrogenase resulting in carbon dioxide, 5-deoxyadenosine, L-methionine and protoporphyrinogen IX. The latter compound interacts with a meanquinone through a protoporphyrinogen oxidase resulting in protoporphyrin IX. The protoporphyrin IX interacts with Fe 2+ through a ferrochelatase resulting in a hydrogen ion and a ferroheme b. The ferroheme b can either be incorporated into the oxidative phosphorylation as a cofactor of the enzymes involved in that pathway or it can interact with hydrogen peroxide through a catalase HPII resulting in a heme D. Heme D can then be incorporated into the oxidative phosphyrlation pathway as a cofactor of the enzymes involved in that pathway. Ferroheme b can also interact with water and a farnesyl pyrophosphate through a heme O synthase resulting in a release of pyrophosphate and heme O. Heme O is then incorporated into the Oxidative phosphorylation pathway.

Proteins
Sodium/glutamate symporter; Glutamate--tRNA ligase; Oxidoreductase; Adenosylmethionine-8-amino-7-oxononanoate aminotransferase; Deoxyribose-phosphate aldolase; Catalase; Methyltransferase; Spermidine/putrescine import ATP-binding protein PotA; Valine--tRNA ligase

Genes in the diagram
HMPREF0619_01266, HMPREF0619_03695, gltX, HMPREF0619_04360, bioA, deoC, HMPREF0619_02409, HMPREF0619_03980, HMPREF0619_03893, HMPREF0619_03307, HMPREF0619_00993, HMPREF0619_02302, HMPREF0619_01158, cobM, HMPREF0619_00690, HMPREF0619_01667, potA, pstC, valS

Compounds and other labels in the diagram
(S)-4-amino-5-oxopentanoate; 4Fe-4S; 5'-Deoxyadenosine; 5-Aminolevulinic acid; Adenosine diphosphate; Adenosine monophosphate; Adenosine triphosphate; Ammonium; Carbon dioxide; Coproporphyrinogen I; Coproporphyrinogen III; dipyrromethane; Farnesyl pyrophosphate; ferroheme b; Flavin Mononucleotide; Heme D; Heme O; Hydrogen Ion; Hydrogen peroxide; Hydroxymethylbilane;  L-Glutamate; L-Glutamic acid; L-Glutamyl-tRNA(Glu); L-Methionine; Magnesium; Manganese; Menaquinol 6; menaquinone-8; NAD; NADH; NADP; NADPH; Oxygen; Phosphate; Porphobilinogen; Precorrin-1; Precorrin-2; Precorrin 2; Protein; Protoporphyrin IX; Protoporphyrinogen IX; Pyridoxal 5'-phosphate; Pyrophosphate; S-Adenosylhomocysteine; S-Adenosylmethionine; Siroheme; Sirohydrochlorin; Sodium; tRNA(Glu); Uroporphyrinogen I; Uroporphyrinogen III; Water

Reactions among these elements
1. 2 Hydrogen peroxide => Oxygen + 2 Water; catalyst: Catalase
2. Hydroxymethylbilane => Coproporphyrinogen I
3. Hydroxymethylbilane => Uroporphyrinogen I + Water

Pathway: Porphyrin Metabolism (PW449211)